Fluorobenzoate degradation - Collimonas pratensis
KEGG pathway cpra00364
Organism: Collimonas pratensis (Prokaryotes > Bacteria > Betaproteobacteria > Collimonas)
Projected from a reference pathway through KEGG orthologs, so not all of it need apply to this organism.
Class: Metabolism > Xenobiotics biodegradation and metabolism

## Reactions
* 3-Fluorocatechol => 2-Fluoro-cis,cis-muconate. 3-Fluorocatechol + Oxygen <=> 2-Fluoro-cis,cis-muconate (R08114, EC 1.13.11.1). Catalysed by catechol 1,2-dioxygenase: catA (CPter91_0143).
* 5-Fluoromuconolactone => 2-Maleylacetate. 5-Fluoromuconolactone + H2O <=> 2-Maleylacetate + Hydrofluoric acid (R08120, EC 3.1.1.45). Catalysed by carboxymethylenebutenolidase: CPter91_0846.
* 4-Fluorocatechol => 3-Fluoro-cis,cis-muconate. 4-Fluorocatechol + Oxygen <=> 3-Fluoro-cis,cis-muconate (R08115, EC 1.13.11.1). Catalysed by catechol 1,2-dioxygenase: catA.
* 3-Fluoro-cis,cis-muconate <=> 4-Fluoromuconolactone (R08116, EC 5.5.1.1). Catalysed by muconate cycloisomerase: CPter91_0141.
* 4-Fluoromuconolactone => 2-Maleylacetate. 4-Fluoromuconolactone + H2O <=> 2-Maleylacetate + Hydrofluoric acid (R08121, EC 3.1.1.45). Catalysed by carboxymethylenebutenolidase: CPter91_0846.
